# FUT9
Organism: Homo sapiens
Evidence: text mining, prediction, high-throughput screens or automatic expansion of pathway diagrams; not curated as such by hand
Identifier: Q9Y231
Protein name: 4-galactosyl-N-acetylglucosaminide 3-alpha-L-fucosyltransferase 9

Text-mined or predicted regulation:
1. PAX6 (Paired box protein Pax-6) induces transcription of FUT9 [GEREDB; PMID 11675393]
2. Transcription factors without a cited paper, each regulates transcription of FUT9: CEBPA, CTCF, E2F1, FOXA1, GATA3, RUNX1, TFAP2C, TP53 [PAZAR, DoRothEA confidence D]

Intercellular roles and location: intracellular, transmembrane, transmembrane predicted